Pathway: Flagellar assembly - Methylorubrum sp. GM97
KEGG pathway metq02040
Organism: Methylorubrum sp. GM97 (Prokaryotes > Bacteria > Alphaproteobacteria > Methylorubrum)
Genes are placed on KEGG's reference pathway by orthology. The organism may not use every step.
Only part of this genome's gene assignments is listed here.
Class: Cellular Processes > Cell motility

Genes
flgB_1 (MSPGM_05130): flagellar basal-body rod protein FlgB [K02387]
flgB_2 (MSPGM_25560): flagellar basal-body rod protein FlgB [K02387]
flgC_1 (MSPGM_05140): flagellar basal-body rod protein FlgC [K02388]
flgC_2 (MSPGM_25550): flagellar basal-body rod protein FlgC [K02388]
flgG_1 (MSPGM_05160): flagellar basal-body rod protein FlgG [K02392]
flgG_2 (MSPGM_30080): flagellar basal-body rod protein FlgG [K02392]
flgH2 (MSPGM_05200): flagellar L-ring protein FlgH [K02393]
flgH1 (MSPGM_30060): flagellar L-ring protein FlgH [K02393]
flgI2 (MSPGM_05180): flagellar P-ring protein FlgI [K02394]
flgI1 (MSPGM_30020): flagellar P-ring protein FlgI [K02394]
flgK (MSPGM_05790): flagellar hook protein FlgK [K02396]
flgL (MSPGM_05800): flagellin [K02397]
MSPGM_08000: hypothetical protein [K02397]
flhA_1 (MSPGM_05850): flagellar biosynthesis protein FlhA [K02400]
flhA_2 (MSPGM_06610): flagellar biosynthesis protein FlhA [K02400]
flhB_1 (MSPGM_05320): flagellar biosynthesis protein FlhB [K02401]
flhB_2 (MSPGM_25510): flagellar biosynthesis protein FlhB [K02401]
MSPGM_05720: hypothetical protein [K02406]
fliE (MSPGM_05150): flagellar hook-basal body complex protein FliE [K02408]
fliE1 (MSPGM_25540): flagellar hook-basal body complex protein FliE [K02408]
fliF_1 (MSPGM_05240): flagellar M-ring protein FliF [K02409]
fliF_2 (MSPGM_40930): flagellar M-ring protein FliF [K02409]
fliG_1 (MSPGM_05330): flagellar motor switch protein FliG [K02410]
fliG_2 (MSPGM_40920): flagellar motor switch protein FliG [K02410]
fliH (MSPGM_40910): flagellar assembly protein FliH [K02411]
fliI_1 (MSPGM_05770): flagellum-specific ATP synthase [K02412; EC 7.4.2.8]
fliI_2 (MSPGM_06660): flagellum-specific ATP synthase [K02412; EC 7.4.2.8]
fliL_1 (MSPGM_05210): flagellar protein FliL [K02415]
fliL_2 (MSPGM_30100): flagellar protein FliL [K02415]
fliP_1 (MSPGM_04170): flagellar biosynthesis protein FliP [K02419]
fliP_2 (MSPGM_05220): flagellar biosynthesis protein FliP [K02419]
fliQ_1 (MSPGM_05840): flagellar biosynthesis protein FliQ [K02420]
fliQ_2 (MSPGM_25530): flagellar biosynthesis protein FliQ [K02420]
fliR_1 (MSPGM_05860): flagellar biosynthesis protein FliR [K02421]
fliR_2 (MSPGM_25520): flagellar biosynthesis protein FliR [K02421]
motA (MSPGM_05380): chemotaxis protein MotA [K02556]
pomA (MSPGM_49550): chemotaxis protein MotA [K02556]
motB_1 (MSPGM_05260): chemotaxis protein MotB [K02557]
pomB (MSPGM_49560): chemotaxis protein MotB [K02557]
rpoD (MSPGM_05050): RNA polymerase primary sigma factor [K03086]
rpoN2 (MSPGM_24460): RNA polymerase sigma-54 factor [K03092]
